EMBL GEMs Desulfoluna spongiiphila AA1: Amino acids and related molecules
Organism: Desulfoluna spongiiphila AA1
16 reactions and 13 genes.
The model file names no subsystems; reactions are grouped by the subsystem or pathway that their identifiers have in BiGG, VMH, KEGG or MetaCyc, so a group may be only a fragment of its pathway.

1. Tetrahydrodipicolinate acetyltransferase (APATi), EC 2.3.1.-, 2.3.1.89
   Acetyl-CoA + H2O + 2,3,4,5-Tetrahydrodipicolinate => CoA + N Acetyl L 2 amino 6 oxopimelate  (cytosol)
   Genes: WP_092210194.1

2. Acetyl L L diaminopimelate aminotransferase (APTA1i)
   L-Glutamate + N Acetyl L 2 amino 6 oxopimelate => 2-Oxoglutarate + N6 Acetyl LL 2 6 diaminopimelate  (cytosol)
   Genes: WP_092210554.1

3. N6 acetyl LL 2 6 diaminoheptanedioate amidohydrolase (ADPDA)
   H2O + N6 Acetyl LL 2 6 diaminopimelate <=> LL-2,6-Diaminoheptanedioate + Acetate  (cytosol)
   Genes: WP_092212656.1

4. Ornithine transaminase (ORNTA_1), EC 2.6.1.13
   2-Oxoglutarate + L Ornithine => L-Glutamate + L-Glutamate 5-semialdehyde  (cytosol)
   Genes: WP_092214120.1

5. Histidinol phosphate transaminase (HSTPTr), EC 2.6.1.9
   L-Glutamate + 3-(Imidazol-4-yl)-2-oxopropyl phosphate => 2-Oxoglutarate + H+ + L-Histidinol phosphate  (cytosol)
   Genes: WP_092213580.1

6. Ornithine transacetylase (ORNTAC_1), EC 2.3.1.35
   N2-Acetyl-L-ornithine + L-Glutamate <=> N-Acetyl-L-glutamate + L Ornithine  (cytosol)
   Genes: WP_092215101.1

7. Arginase (ARGN_1), EC 3.5.3.1
   L-Arginine + H2O => Urea + L Ornithine  (cytosol)
   Genes: WP_092209563.1

8. Dihydroxy acid dehydratase  2 3 dihydroxy 3 methylpentanoate (DHAD3)
   (R)-2,3-Dihydroxy-3-methylpentanoate => H2O + R 2 Oxo 3 methylpentanoate  (cytosol)
   Genes: WP_092215538.1

9. Isoleucine dehydrogenase (ILEDHr), EC 1.4.1.20, 1.4.1.9
   H2O + L-Isoleucine + NAD+ <=> H+ + NADH + Ammonium + R 2 Oxo 3 methylpentanoate  (cytosol)

10. 3 hydroxyisobutyrate dehydrogenase (HIBD)
   NAD+ + 3-Hydroxy-2-methylpropanoate => H+ + NADH + 2R 2 Methyl 3 oxopropanoate  (cytosol)
   Genes: WP_092210162.1

11. Imidazole glycerol 3 phosphate synthase (IG3PS_1), EC 2.4.2.-, 4.1.3.-, 4.3.2.
   L-Glutamine + 5-[(5-phospho-1-deoxyribulos-1-ylamino)methylideneamino]-1-(5-phosphoribosyl)imidazole-4-carboxamide => 5-Amino-1-(5-Phospho-D-ribosyl)imidazole-4-carboxamide + D-erythro-1-(Imidazol-4-yl)glycerol 3-phosphate + L-Glutamate + 2 H+  (cytosol)
   Genes: WP_092213582.1

12. Imidazoleglycerol phosphate dehydratase (IGPDH_1), EC 4.2.1.19
   D-erythro-1-(Imidazol-4-yl)glycerol 3-phosphate + H+ => H2O + 3-(Imidazol-4-yl)-2-oxopropyl phosphate  (cytosol)
   Genes: WP_092210721.1

13. Methylmalonate semialdehyde dehydrogenase  acylating (MMSDHir)
   CoA + NAD+ + S Methylmalonate semialdehyde => CO2 + NADH + Propanoyl-CoA  (cytosol)
   Genes: WP_092215575.1

14. 5 deoxyribos 5 ylhomocysteinase (RHCYS), EC 4.4.1.21
   H2O + S-Ribosyl-L-homocysteine => L-Homocysteine + D-Ribose  (cytosol)

15. L methionine S oxide reductase  trdrd (METSR_S1), EC 1.8.4.13, 1.8.4.14
   Reduced thioredoxin + L Methionine S oxide => H2O + L-Methionine + Oxidized thioredoxin  (cytosol)
   Genes: WP_092208262.1

16. L methionine S oxide reductase  H2O2 (METSR_S2)
   Hydrogen peroxide + L-Methionine => H2O + L Methionine S oxide  (cytosol)
   Genes: WP_092208262.1